MapMan bin: Protein translocation > peroxisome > importomer translocation system > receptor monoubiquitination system > ubiquitin ligase component Pex12
Species: Setaria viridis
Database: MapMan bin assignment (PLAZA 5.0)
Identifier: 23.4.1.3.2
Parent bin: Protein translocation > peroxisome > importomer translocation system > receptor monoubiquitination system

Genes assigned to this bin (1):
- LOC117836360 (peroxisome biogenesis protein 12)
